Organism: Anopheles stephensi. Proteins placed by automatic annotation (unreviewed entries).

Sub-pathway: (R)-mevalonate from acetyl-CoA
Step 2 of 3: hydroxymethylglutaryl-CoA synthase (EC 2.3.3.10). Genes: ASTEI08518 (A0A182YJ82)
  acetoacetyl-CoA + acetyl-CoA + H2O = (3S)-3-hydroxy-3-methylglutaryl-CoA + CoA + H(+) [RHEA:10188]
Step 3 of 3: hydroxymethylglutaryl-CoA reductase (NADPH) (EC 1.1.1.34). Genes: ASTEI00165 (A0A182XVC9)
  (R)-mevalonate + 2 NADP(+) + CoA = (3S)-3-hydroxy-3-methylglutaryl-CoA + 2 NADPH + 2 H(+) [RHEA:15989]

Pathway: (R)-mevalonate biosynthesis (metabolic intermediate biosynthesis) in Anopheles stephensi.
